Organism: Oryza rufipogon
Source: PlantRegMap (part 3 of 8)
Method: promoter scan with the factor's binding motif, no further support

Genes with the motif in their promoter, continued:
ORUFI10G13180, ORUFI03G38490, ORUFI04G04730, ORUFI04G27440, ORUFI08G00910, ORUFI10G05340, ORUFI05G10860, ORUFI10G02060, ORUFI05G16730, ORUFI11G05770, ORUFI08G24040, ORUFI06G20800, ORUFI03G10110, ORUFI03G30000, ORUFI06G07840, ORUFI01G15540, ORUFI03G38130, ORUFI04G08940, ORUFI01G07050, ORUFI05G15410, ORUFI02G38540, ORUFI01G35030, ORUFI02G06650, ORUFI02G21680, ORUFI11G00110,
ORUFI03G23710, ORUFI06G10110, ORUFI03G36390, ORUFI02G19100, ORUFI03G12750, ORUFI06G12840, ORUFI06G13420, ORUFI12G21030, ORUFI01G17210, ORUFI01G37840, ORUFI10G17050, ORUFI07G18850, ORUFI07G03410, ORUFI08G12780, ORUFI05G01010, ORUFI03G02570, ORUFI02G03610, ORUFI06G08190, ORUFI08G20000, ORUFI02G23170, ORUFI11G18830, ORUFI01G16100, ORUFI10G01400, ORUFI10G10770, ORUFI04G11140,
ORUFI07G13670, ORUFI02G21030, ORUFI07G20990, ORUFI01G39530, ORUFI07G00630, ORUFI09G06340, ORUFI05G11600, ORUFI12G16080, ORUFI06G28030, ORUFI03G24490, ORUFI10G19320, ORUFI01G49120, ORUFI11G10950, ORUFI01G09870, ORUFI05G23810, ORUFI04G02270, ORUFI03G41930, ORUFI02G18900, ORUFI11G09770, ORUFI04G05900, ORUFI02G25220, ORUFI04G06260, ORUFI01G41720, ORUFI02G25190, ORUFI06G03700,
ORUFI04G04370, ORUFI01G43020, ORUFI01G26230, ORUFI07G02670, ORUFI10G04310, ORUFI07G18000, ORUFI11G14600, ORUFI03G17040, ORUFI12G10570, ORUFI05G24000, ORUFI01G12790, ORUFI06G09470, ORUFI12G03680, ORUFI10G02840, ORUFI04G21710, ORUFI03G33150, EPlORUG00000001824, ORUFI05G19100, ORUFI05G09320, ORUFI04G10590, ORUFI02G19860, ORUFI02G05960, ORUFI04G31510, ORUFI08G17340, ORUFI08G20110,
ORUFI08G22170, ORUFI01G48670, ORUFI05G15420, ORUFI06G09580, ORUFI08G04820, ORUFI06G05930, ORUFI03G19830, ORUFI04G06630, ORUFI05G24690, ORUFI09G15370, ORUFI08G15640, ORUFI06G28160, ORUFI03G08030, ORUFI01G40350, ORUFI07G01490, ORUFI06G13660, ORUFI05G00770, ORUFI02G11190, ORUFI02G02270, ORUFI03G23670, ORUFI01G27040, ORUFI10G17170, ORUFI06G14390, ORUFI01G16810, ORUFI05G13630,
ORUFI07G03240, ORUFI01G10650, ORUFI06G18190, EPlORUG00000000389, ORUFI01G45650, ORUFI11G19380, ORUFI07G15100, ORUFI10G08990, ORUFI08G01190, ORUFI10G09100, ORUFI06G09030, ORUFI02G25840, ORUFI06G22770, ORUFI01G32260, ORUFI06G04780, ORUFI01G27480, ORUFI02G11990, ORUFI08G09670, ORUFI05G13200, ORUFI01G28460, ORUFI09G08770, ORUFI04G28040, ORUFI09G21970, ORUFI07G11160, ORUFI12G18690,
EPlORUG00000002423, ORUFI01G46840, ORUFI01G39440, ORUFI04G31860, ORUFI03G22050, ORUFI07G10590, ORUFI01G37110, ORUFI02G32780, ORUFI02G00250, ORUFI03G39650, ORUFI12G17280, ORUFI07G05110, ORUFI02G11580, ORUFI09G01360, ORUFI11G01960, ORUFI12G03890, ORUFI02G07390, ORUFI01G27330, ORUFI02G33750, ORUFI09G10640, ORUFI04G15770, ORUFI10G17830, ORUFI07G01550, ORUFI01G34510, ORUFI07G19190,
ORUFI01G38070, ORUFI02G24020, ORUFI02G35620, ORUFI06G15640, ORUFI01G00580, ORUFI07G04020, ORUFI09G13870, ORUFI11G11490, ORUFI09G14840, ORUFI11G18430, ORUFI11G23970, ORUFI01G05100, ORUFI06G21590, ORUFI11G12850, EPlORUG00000002453, ORUFI08G17400, ORUFI04G22340, ORUFI01G03980, ORUFI03G04640, ORUFI01G20650, ORUFI02G27130, ORUFI05G28100, ORUFI09G08560, ORUFI08G05270, ORUFI10G09980,
ORUFI01G39190, ORUFI08G05900, ORUFI02G11840, ORUFI01G42820, ORUFI07G13030, ORUFI05G25780, ORUFI11G12140, ORUFI09G16790, ORUFI04G32360, ORUFI04G15150, ORUFI05G03030, ORUFI08G21390, ORUFI04G31550, ORUFI06G09140, ORUFI09G06000, ORUFI04G07940, ORUFI03G39520, EPlORUG00000000408, ORUFI06G01090, ORUFI10G18380, ORUFI01G24860, ORUFI01G42710, ORUFI07G24140, ORUFI11G20060, ORUFI03G13090,
ORUFI07G23170, ORUFI02G20960, ORUFI06G12420, ORUFI02G00830, ORUFI04G09310, EPlORUG00000003099, ORUFI03G10660, ORUFI01G25730, ORUFI02G25240, ORUFI11G09910, ORUFI08G00030, ORUFI01G29900, ORUFI01G42350, ORUFI01G13060, ORUFI06G03770, ORUFI03G25640, ORUFI02G06950, EPlORUG00000000131, EPlORUG00000000238, ORUFI09G16370, ORUFI03G10910, EPlORUG00000000508, ORUFI01G22290, ORUFI11G25100, ORUFI07G19470,
ORUFI07G17330, ORUFI07G18210, ORUFI02G14310, ORUFI07G11700, ORUFI06G21320, ORUFI08G13510, ORUFI02G39580, ORUFI08G20280, ORUFI01G05190, ORUFI07G12770, ORUFI11G24630, EPlORUG00000002351, ORUFI03G18660, ORUFI02G20810, ORUFI06G01880, ORUFI08G08960, ORUFI04G08990, ORUFI09G02250, ORUFI07G05950, ORUFI08G02840, ORUFI10G18230, ORUFI12G20550, ORUFI01G41770, ORUFI11G07360, ORUFI01G44040,
ORUFI03G18410, ORUFI02G16330, ORUFI03G04250, ORUFI01G45150, ORUFI06G04720, ORUFI07G13660, ORUFI05G15530, ORUFI11G09980, ORUFI12G09940, ORUFI01G32220, ORUFI01G14540, ORUFI07G04380, ORUFI10G10370, ORUFI10G16320, ORUFI04G26430, ORUFI05G26890, ORUFI06G07580, ORUFI07G27880, ORUFI01G39990, ORUFI02G24180, ORUFI05G04780, ORUFI05G04170, ORUFI10G17000, ORUFI08G16870, ORUFI02G34200,
ORUFI08G15750, ORUFI02G02000, ORUFI01G32320, ORUFI07G17160, ORUFI01G11530, ORUFI10G14630, ORUFI02G26080, ORUFI03G08900, ORUFI08G17540, ORUFI06G07550, ORUFI12G14450, ORUFI03G17540, ORUFI02G20930, ORUFI11G19970, ORUFI01G35070, ORUFI05G14190, ORUFI03G10510, ORUFI06G29200, ORUFI02G39490, ORUFI05G19420, ORUFI09G15340, ORUFI05G09200, ORUFI03G38710, ORUFI09G14860, ORUFI12G20900,
ORUFI05G06420, ORUFI07G14720, ORUFI05G27640, ORUFI10G06070, ORUFI06G06810, ORUFI02G09240, ORUFI02G39850, EPlORUG00000000621, ORUFI03G15220, ORUFI05G03810, ORUFI10G15290, EPlORUG00000001228, ORUFI06G02430, ORUFI05G22270, ORUFI02G11090, ORUFI07G03180, ORUFI06G08120, ORUFI01G04700, ORUFI03G38980, ORUFI06G10570, ORUFI05G23050, ORUFI02G05110, ORUFI11G11340, ORUFI05G00650, ORUFI06G22210,
ORUFI02G23110, EPlORUG00000000676, ORUFI11G09090, ORUFI02G25310, ORUFI03G20130, ORUFI12G20620, ORUFI01G48270, ORUFI06G26070, ORUFI03G28820, ORUFI09G12450, ORUFI05G03960, ORUFI11G09020, ORUFI01G01710, ORUFI05G24670, ORUFI04G14870, ORUFI03G02100, ORUFI07G03030, ORUFI06G10530, ORUFI04G21050, ORUFI05G12850, ORUFI10G15050, ORUFI06G11190, ORUFI08G20980, ORUFI04G11440, ORUFI07G13810,
ORUFI02G26740, ORUFI01G34400, ORUFI06G04840, ORUFI03G04820, ORUFI02G37360, ORUFI11G13770, ORUFI10G16420, ORUFI08G17930, ORUFI11G24400, ORUFI03G39440, ORUFI11G13310, ORUFI04G18160, ORUFI07G22010, ORUFI11G22900, ORUFI09G05330, ORUFI01G14020, ORUFI03G21360, ORUFI05G08180, ORUFI09G15470, ORUFI08G02770, ORUFI01G24250, ORUFI05G18600, ORUFI10G07240, ORUFI04G01750, ORUFI01G22620,
ORUFI09G05610, ORUFI02G26880, ORUFI11G23190, ORUFI07G16310, ORUFI01G29830, ORUFI08G07060, ORUFI10G06550, ORUFI05G01300, ORUFI06G05480, ORUFI01G12420, ORUFI11G10110, ORUFI04G20650, ORUFI04G30010, ORUFI01G36470, ORUFI03G10260, ORUFI12G05870, ORUFI03G13440, ORUFI06G14680, ORUFI08G21330, ORUFI03G17990, ORUFI11G25320, ORUFI10G14730, ORUFI08G14930, EPlORUG00000002435, ORUFI05G22420,
ORUFI09G11180, ORUFI06G03390, ORUFI01G10370, ORUFI04G01020, ORUFI10G07680, ORUFI11G18890, ORUFI11G09190, ORUFI03G39000, ORUFI03G01880, ORUFI09G03010, ORUFI04G25080, ORUFI06G21030, ORUFI10G12150, ORUFI06G12550, ORUFI11G16310, ORUFI10G14760, ORUFI06G26200, ORUFI04G30440, ORUFI04G17900, ORUFI01G35190, ORUFI07G12390, ORUFI11G04390, ORUFI12G12340, ORUFI02G35950, ORUFI04G03430,
ORUFI01G08700, ORUFI02G26020, ORUFI06G01190, ORUFI02G06780, ORUFI02G10330, ORUFI05G15740, ORUFI05G18740, ORUFI01G15140, ORUFI05G26360, ORUFI07G22510, ORUFI01G12450, ORUFI01G35100, ORUFI04G25270, ORUFI12G15560, ORUFI01G25280, ORUFI04G08240, ORUFI10G07910, ORUFI06G03510, ORUFI11G06090, ORUFI01G30580, ORUFI06G11230, ORUFI03G27520, ORUFI04G25090, ORUFI01G08320, ORUFI05G26860,
ORUFI11G06260, ORUFI12G17540, ORUFI07G20750, ORUFI04G32340, ORUFI03G31410, ORUFI11G03160, EPlORUG00000002564, ORUFI07G02100, EPlORUG00000000034, ORUFI07G19090, ORUFI07G23690, ORUFI02G06170, ORUFI06G03500, ORUFI10G03390, ORUFI10G07990, ORUFI09G05180, ORUFI01G02070, ORUFI03G31210, ORUFI06G23550, ORUFI02G36680, ORUFI03G33120, ORUFI12G00160, ORUFI11G18670, ORUFI03G11640, ORUFI10G06060,
ORUFI05G29720, ORUFI11G17560, ORUFI03G09570, ORUFI01G30300, ORUFI01G26110, ORUFI03G07490, ORUFI01G09890, ORUFI12G17590, ORUFI05G27840, ORUFI02G39900, ORUFI04G28310, EPlORUG00000001836, ORUFI03G24550, ORUFI11G17290, ORUFI06G01120, ORUFI02G24820, ORUFI01G48570, ORUFI03G18180, ORUFI01G42520, ORUFI06G19100, ORUFI03G33060, ORUFI05G17690, ORUFI03G39630, ORUFI03G17210, EPlORUG00000000494,
ORUFI01G16990, ORUFI03G36910, ORUFI08G10230, ORUFI09G06670, ORUFI12G00560, ORUFI07G24950, ORUFI09G08710, ORUFI02G38230, ORUFI07G08130, ORUFI01G12530, ORUFI07G14410, ORUFI06G30000, EPlORUG00000000493, ORUFI06G27370, ORUFI01G24470, ORUFI02G08930, ORUFI02G15710, ORUFI07G13630, ORUFI11G19740, ORUFI10G17750, ORUFI11G20090, ORUFI11G01550, ORUFI09G08630, ORUFI01G38440, ORUFI08G11050,
ORUFI08G13610, ORUFI04G22420, ORUFI04G11910, ORUFI12G04980, EPlORUG00000002774, ORUFI10G20220, ORUFI12G21900, ORUFI05G09410, ORUFI03G14250, ORUFI01G39560, ORUFI02G40020, ORUFI02G10520, ORUFI12G17310, ORUFI07G06030, ORUFI12G14920, ORUFI10G09530, ORUFI06G02590, ORUFI01G45590, ORUFI12G10470, ORUFI08G03400, ORUFI07G02080, ORUFI06G12560, ORUFI10G08830, ORUFI05G27630, ORUFI01G13310,
ORUFI01G05290, ORUFI12G10460, ORUFI06G15230, ORUFI09G11130, ORUFI05G14260, ORUFI01G04870, ORUFI02G16720, ORUFI08G10190, ORUFI01G04350, ORUFI02G25770, ORUFI08G10350, ORUFI10G10540, ORUFI11G15750, ORUFI03G28670, EPlORUG00000000618, ORUFI09G01340, ORUFI03G20100, ORUFI01G17650, ORUFI01G42720, ORUFI03G30040, ORUFI08G13980, ORUFI02G39090, ORUFI01G06230, ORUFI02G36700, ORUFI06G18950,
ORUFI10G08660, ORUFI01G30160, ORUFI03G39640, ORUFI04G13350, ORUFI02G33760, ORUFI11G07950, ORUFI01G43540, ORUFI03G24020, ORUFI07G20930, ORUFI03G32480, ORUFI09G06360, ORUFI11G07380, ORUFI02G20160, ORUFI08G04780, ORUFI11G03230, ORUFI03G20310, ORUFI11G19890, ORUFI03G27990, ORUFI10G16070, ORUFI03G02680, ORUFI04G07460, ORUFI11G16110, ORUFI07G19240, ORUFI03G33750, ORUFI06G25600,
ORUFI02G14920, ORUFI08G02860, ORUFI06G27380, ORUFI06G21180, ORUFI12G19910, ORUFI04G29340, ORUFI07G27660, EPlORUG00000001517, ORUFI04G09450, ORUFI01G31470, ORUFI01G21300, ORUFI10G08300, ORUFI03G41420, ORUFI02G05860, ORUFI07G28100, ORUFI03G22920, ORUFI05G11880, ORUFI02G37520, ORUFI01G29620, ORUFI04G32110, EPlORUG00000003029, ORUFI09G13100, ORUFI10G11140, ORUFI11G06490, ORUFI03G25660,
ORUFI12G20350, ORUFI01G37980, ORUFI07G06780, ORUFI06G02970, ORUFI08G03290, ORUFI05G15950, ORUFI01G34750, ORUFI02G40090, ORUFI03G11120, ORUFI07G06100, ORUFI01G26060, ORUFI03G26310, ORUFI10G05000, ORUFI09G16560, ORUFI11G16220, ORUFI07G06120, ORUFI04G26180, EPlORUG00000000605, ORUFI01G38340, ORUFI02G38190, ORUFI01G43730, ORUFI02G39380, ORUFI10G19400, ORUFI01G33040, ORUFI09G03880,
ORUFI11G12260, ORUFI08G20060, ORUFI02G00330, ORUFI07G28220, ORUFI09G19560, ORUFI09G15140, ORUFI06G16040, ORUFI06G02390, ORUFI05G15790, ORUFI12G12630, ORUFI01G12300, ORUFI01G20300, ORUFI02G38280, ORUFI08G16160, ORUFI11G06790, ORUFI10G10220, ORUFI02G15340, ORUFI06G14760, ORUFI03G13640, ORUFI01G06290, ORUFI12G08200, ORUFI10G03110, ORUFI09G11800, ORUFI11G22040, ORUFI03G06020,
ORUFI03G28050, ORUFI09G18010, ORUFI04G05990, ORUFI08G14830, ORUFI05G28220, ORUFI01G14450, ORUFI01G08960, ORUFI06G05880, ORUFI01G44450, ORUFI06G08440, ORUFI10G18980, ORUFI10G15380, ORUFI10G04710, ORUFI10G04220, ORUFI06G21670, ORUFI12G14250, ORUFI02G36330, ORUFI04G14910, ORUFI03G08590, ORUFI10G15980, ORUFI09G08570, ORUFI12G17940, ORUFI01G39350, ORUFI07G15910, ORUFI03G01890,
ORUFI02G19280, ORUFI06G25060, ORUFI08G20740, ORUFI01G14780, ORUFI01G43720, ORUFI01G36600, ORUFI03G20790, ORUFI04G07220, ORUFI03G34390, ORUFI01G04890, ORUFI03G05500, ORUFI06G23990, ORUFI03G07740, ORUFI02G25680, ORUFI01G07530, ORUFI02G18700, EPlORUG00000000347, ORUFI02G01160, ORUFI02G09520, ORUFI01G21730, ORUFI02G05940, ORUFI10G08730, ORUFI07G17830, ORUFI05G22710, ORUFI07G04080,
ORUFI05G03200, ORUFI10G02220, ORUFI03G07590, ORUFI05G02080, ORUFI09G15640, ORUFI02G23220, ORUFI05G18780, ORUFI03G14790, ORUFI06G21280, ORUFI10G08540, ORUFI01G44760, ORUFI06G02180, ORUFI08G09580, ORUFI11G01910, ORUFI08G02980, ORUFI07G09530, ORUFI12G05240, ORUFI06G15540, ORUFI07G05970, ORUFI06G04030, ORUFI01G08730, ORUFI08G07280, ORUFI07G02240, ORUFI01G11410, ORUFI03G14530,
ORUFI03G13620, ORUFI06G00040, ORUFI08G15460, ORUFI09G06660, ORUFI11G02820, ORUFI07G28030, ORUFI03G28340, ORUFI05G10490, ORUFI11G02180, ORUFI10G02160, ORUFI06G14840, ORUFI05G21510, ORUFI01G44790, ORUFI03G11360, ORUFI08G21430, ORUFI03G15680, ORUFI03G38320, ORUFI04G22860, ORUFI10G01010, ORUFI06G17770, ORUFI04G05750, ORUFI12G19800, ORUFI03G27960, ORUFI03G14390, ORUFI01G09600,
ORUFI06G20660, ORUFI04G23550, ORUFI12G19230, ORUFI10G15820, ORUFI05G28430, ORUFI11G24530, ORUFI07G21910, ORUFI05G04400, ORUFI07G01700, ORUFI04G29260, ORUFI09G09490, ORUFI09G18700, ORUFI04G23450, ORUFI07G07660, ORUFI07G01360, ORUFI01G13590, ORUFI02G27970, ORUFI06G01730, ORUFI04G09440, ORUFI10G02450, ORUFI01G41240, ORUFI08G21190, ORUFI09G00050, ORUFI10G04340, ORUFI01G43750,
ORUFI03G11510, ORUFI01G09480, ORUFI01G40240, ORUFI03G38960, ORUFI05G28260, ORUFI10G01070, ORUFI03G34700, ORUFI01G34330, ORUFI08G20330, ORUFI11G23750, ORUFI02G22320, ORUFI07G12080, ORUFI10G07080, ORUFI02G34740, ORUFI01G46810, ORUFI02G01750, ORUFI02G31530, ORUFI11G08940, ORUFI05G06710, ORUFI05G03830, ORUFI12G20130, ORUFI01G19020, EPlORUG00000000539, ORUFI10G03590, ORUFI10G05920,
ORUFI06G11510, ORUFI05G08440, ORUFI08G01400, ORUFI06G06960, ORUFI07G23470, ORUFI11G24550, ORUFI04G21580, ORUFI03G30950, ORUFI01G06860, ORUFI08G00880, ORUFI11G09500, ORUFI06G04900, ORUFI04G15460, ORUFI08G00100, ORUFI12G05880, ORUFI01G24400, ORUFI06G06730, ORUFI10G18000, ORUFI01G21630, ORUFI04G31060, ORUFI11G04840, EPlORUG00000000547, ORUFI08G20780, ORUFI03G37640, ORUFI04G18170,
ORUFI03G22360, ORUFI01G30190, ORUFI09G21560, ORUFI08G12160, ORUFI12G01350, ORUFI05G28090, ORUFI01G40670, ORUFI01G21290, ORUFI01G01020, ORUFI06G00900, ORUFI03G27660, ORUFI11G24080, ORUFI02G05870, ORUFI03G15810, ORUFI10G11570, ORUFI11G09060, ORUFI01G04920, ORUFI10G21070, ORUFI10G19930, ORUFI11G23980, ORUFI02G09430, ORUFI04G03230, ORUFI01G10280, ORUFI02G01700, ORUFI10G18820,
ORUFI05G07960, ORUFI11G19620, ORUFI01G15590, ORUFI11G08180, ORUFI03G42480, ORUFI12G08610, ORUFI08G12670, ORUFI11G01230, ORUFI10G00850, ORUFI02G00190, ORUFI09G12130, ORUFI03G14450, ORUFI09G14710, ORUFI02G39330, ORUFI10G15080, ORUFI03G04680, ORUFI01G28330, ORUFI12G17260, ORUFI05G17170, ORUFI11G03740, ORUFI04G15320, ORUFI06G02080, ORUFI04G01000, ORUFI08G17140, ORUFI01G39670,
ORUFI08G16880, ORUFI01G09860, ORUFI07G24390, ORUFI08G17940, ORUFI01G42810, ORUFI05G15290, ORUFI08G11020, ORUFI04G16080, ORUFI10G19660, ORUFI12G03900, ORUFI11G19720, ORUFI10G19180, ORUFI01G19320, ORUFI01G15060, ORUFI01G13540, ORUFI05G11000, ORUFI02G00130, ORUFI10G15190, ORUFI06G21020, ORUFI04G12840, ORUFI09G16530, ORUFI03G35310, ORUFI01G44990, ORUFI11G16390, ORUFI07G17310,
ORUFI01G23320, ORUFI06G28040, ORUFI07G05880, ORUFI02G19430, ORUFI02G03680, ORUFI02G27140, ORUFI06G29280, ORUFI02G20740, ORUFI08G22430, ORUFI09G10450, ORUFI03G14820, ORUFI07G13980, ORUFI04G05940, ORUFI04G20320, ORUFI10G09590, ORUFI05G26730, ORUFI06G24570, ORUFI11G15700, ORUFI04G04500, ORUFI07G07280, ORUFI04G00500, ORUFI04G13080, ORUFI11G22870, ORUFI12G09920, ORUFI02G09310,
ORUFI12G13390, ORUFI04G11190, ORUFI06G29170, ORUFI06G17190, ORUFI01G34570, ORUFI02G00760, ORUFI06G08490, ORUFI06G07870, ORUFI09G21820, ORUFI03G09480, ORUFI09G08960, ORUFI04G25030, ORUFI02G30950, ORUFI03G08070, ORUFI12G10490, ORUFI04G27100, ORUFI08G08080, ORUFI02G23630, ORUFI03G28040, ORUFI05G27660, ORUFI06G16030, EPlORUG00000001894, ORUFI12G21020, ORUFI06G29370, ORUFI04G07490,
ORUFI06G28930, ORUFI06G12760, ORUFI01G23650, ORUFI03G23130, ORUFI10G19410, ORUFI03G33340, ORUFI05G19380, ORUFI06G09610, ORUFI07G15800, ORUFI09G05430, ORUFI04G16550, ORUFI12G17080, EPlORUG00000002449, ORUFI08G09140, ORUFI02G02080, ORUFI03G07080, ORUFI12G18810, ORUFI03G17640, ORUFI11G13520, ORUFI11G11640, ORUFI09G00960, ORUFI02G20220, ORUFI03G06210, ORUFI09G01500, ORUFI08G06740,
ORUFI11G16590, ORUFI04G09980, ORUFI03G05210, ORUFI03G40930, ORUFI03G00710, ORUFI02G35330, ORUFI01G48770, ORUFI12G06600, ORUFI10G04650, ORUFI09G21390, ORUFI01G20390, ORUFI11G07200, ORUFI01G32640, ORUFI05G13940, EPlORUG00000002382, ORUFI08G24980, ORUFI11G19600, ORUFI03G32640, ORUFI11G17850, ORUFI01G27570, ORUFI06G06860, ORUFI11G18980, ORUFI06G14150, ORUFI06G14540, ORUFI03G23930,
ORUFI01G06090, ORUFI03G21190, ORUFI02G39930, ORUFI03G41630, ORUFI09G00930, ORUFI05G08600, ORUFI04G19870, ORUFI12G07310, ORUFI02G34270, ORUFI08G00490, ORUFI07G15660, ORUFI10G17950, ORUFI01G20000, ORUFI08G17560, ORUFI07G20200, ORUFI02G20050, ORUFI01G24760, ORUFI04G02000, ORUFI09G13830, ORUFI09G12480, ORUFI06G21640, ORUFI09G11230, ORUFI06G25460, ORUFI11G10530, ORUFI11G08710,
ORUFI09G04310, ORUFI06G04870, EPlORUG00000001736, ORUFI01G11460, ORUFI01G46350, ORUFI03G38910, ORUFI01G34300, ORUFI08G22620, ORUFI02G10640, ORUFI05G15240, ORUFI12G06370, ORUFI04G10820, ORUFI02G35390, ORUFI05G15280, ORUFI03G27190, ORUFI04G29820, ORUFI09G11680, ORUFI07G27120, ORUFI04G26300, ORUFI04G02960, ORUFI05G28540, ORUFI12G04870, ORUFI01G45100, ORUFI03G35550, ORUFI04G30750,
ORUFI01G37250, ORUFI07G09300, ORUFI09G19580, ORUFI06G25860, ORUFI08G17230, ORUFI03G39450, ORUFI04G09410, ORUFI05G04410, ORUFI01G10560, ORUFI09G11060, ORUFI02G05000, ORUFI01G34240, ORUFI05G11580, ORUFI05G17460, ORUFI07G18870, ORUFI09G03700, ORUFI07G16700, ORUFI11G15270, ORUFI09G09260, ORUFI04G14500, ORUFI08G19570, ORUFI04G32520, ORUFI01G17660, ORUFI04G08880, ORUFI01G04950,
ORUFI09G06570, ORUFI08G05310, ORUFI03G16370, ORUFI09G13190, ORUFI03G14880, ORUFI03G26710, ORUFI03G43090, ORUFI06G13640, ORUFI07G03700, ORUFI10G19880, ORUFI01G01230, ORUFI09G02130, ORUFI04G09530, ORUFI03G16410, ORUFI08G02810, ORUFI04G13120, ORUFI09G22160, ORUFI03G36240, EPlORUG00000001577, ORUFI03G42420, ORUFI10G03420, ORUFI05G23250, ORUFI02G35420, ORUFI06G17600, ORUFI05G09180,
ORUFI03G19340, ORUFI09G15390, ORUFI04G29710, ORUFI05G06840, ORUFI06G25590, ORUFI08G19850, ORUFI08G02790, ORUFI03G07550, ORUFI03G39080, ORUFI08G08510, ORUFI12G17920, ORUFI05G29090, ORUFI09G03810, ORUFI04G19360, ORUFI12G13080, ORUFI01G09820, ORUFI05G28000, ORUFI01G26630, ORUFI12G00040, ORUFI02G10560, ORUFI05G05980, ORUFI07G08450, ORUFI01G20530, ORUFI04G16070, ORUFI02G19980,
ORUFI06G28230, ORUFI07G18190, ORUFI03G25980, ORUFI02G05660, ORUFI01G27050, ORUFI07G24440, ORUFI04G28570, ORUFI01G07410, ORUFI01G41170, ORUFI03G18680, ORUFI05G20730, ORUFI01G46150, ORUFI02G14350, ORUFI03G06560, ORUFI01G37900, ORUFI07G12380, EPlORUG00000000226, ORUFI04G06760, ORUFI10G07650, ORUFI06G04190, ORUFI12G17750, ORUFI03G17580, EPlORUG00000000904, ORUFI02G28460, ORUFI07G16390,
ORUFI09G02430, ORUFI06G23420, ORUFI05G10300, ORUFI02G26210, ORUFI01G17980, ORUFI09G22110, ORUFI02G17000, ORUFI12G03440, ORUFI06G12500, ORUFI12G00870, ORUFI03G37930, ORUFI04G14370, ORUFI02G05570, ORUFI10G18310, ORUFI02G00930, ORUFI01G11510, ORUFI01G12540, ORUFI01G08460, ORUFI05G13560, ORUFI09G15750, ORUFI06G07880, ORUFI01G21350, ORUFI06G14430, ORUFI01G35910, ORUFI09G17060,
ORUFI09G18850, ORUFI07G09740, ORUFI01G05860, ORUFI07G04120, ORUFI01G32270, ORUFI01G22060, ORUFI05G24350, ORUFI04G25400, ORUFI12G05730, ORUFI12G04810, ORUFI07G01140, ORUFI03G41500, ORUFI05G03450, ORUFI04G24550, ORUFI01G37120, ORUFI03G35940, ORUFI03G07280, ORUFI01G31990, ORUFI07G05220, ORUFI11G12250, ORUFI03G39360, ORUFI04G18190, ORUFI12G04680, ORUFI04G15700, ORUFI12G20220,
ORUFI08G19530, ORUFI05G19520, ORUFI02G06230, ORUFI02G05430, ORUFI01G16600, ORUFI10G10230, ORUFI10G07390, ORUFI03G11390, ORUFI01G07560, ORUFI01G04990, ORUFI11G03220, ORUFI10G12820, ORUFI06G08840, ORUFI02G06380, ORUFI02G19210, ORUFI08G16930, ORUFI06G13390, ORUFI11G04670, ORUFI03G26370, ORUFI05G27440, ORUFI04G15930, ORUFI03G42950, ORUFI05G29760, ORUFI01G07000, ORUFI09G16520,
ORUFI05G17700, ORUFI10G07230, ORUFI05G00250, ORUFI05G21010, ORUFI07G20900, ORUFI07G11250, ORUFI05G22680, ORUFI12G02260, ORUFI07G17950, ORUFI03G18720, ORUFI12G04440, ORUFI05G03390, ORUFI01G15660, ORUFI04G20850, ORUFI10G19620, ORUFI02G17970, ORUFI04G08220, ORUFI01G40520, ORUFI09G00080, ORUFI08G05340, ORUFI11G13290, ORUFI04G15740, ORUFI02G07200, ORUFI03G27360, ORUFI05G05610,
ORUFI11G08820, ORUFI12G13130, ORUFI02G30010, ORUFI08G22490, ORUFI02G26680, ORUFI05G21130, ORUFI12G02230, ORUFI03G16360, ORUFI04G11130, ORUFI05G06230, ORUFI03G14840, ORUFI01G34220, ORUFI12G02980, ORUFI02G31340, ORUFI10G00510, ORUFI07G19720, ORUFI06G26180, ORUFI02G26720, ORUFI12G21350, ORUFI01G05990, ORUFI10G18440, ORUFI04G29920, ORUFI02G09330, ORUFI05G00530, ORUFI02G32240,
ORUFI07G17110, ORUFI03G37250, ORUFI11G18710, ORUFI06G00530, ORUFI08G22050, ORUFI01G48600, ORUFI03G34830, ORUFI02G28220, ORUFI01G11450, ORUFI09G09010, ORUFI11G11870, ORUFI02G23740, ORUFI09G08390, ORUFI08G20440, ORUFI12G20690, ORUFI01G41280, ORUFI05G00810, ORUFI06G05060, ORUFI04G23660, ORUFI08G08370, ORUFI03G27780, ORUFI03G42700, ORUFI05G21640, ORUFI04G11950, ORUFI01G27900,
ORUFI12G21870, ORUFI12G05330, ORUFI04G21930, ORUFI01G24010, ORUFI10G10820, ORUFI11G09000, ORUFI01G47980, ORUFI07G27940, ORUFI05G15960, ORUFI04G14620, ORUFI03G06100, ORUFI01G02680, ORUFI11G23530, ORUFI02G33360, ORUFI02G01220, ORUFI03G30110, ORUFI01G05320, ORUFI03G42650, ORUFI07G06800, ORUFI05G02780, ORUFI09G15410, ORUFI05G05160, ORUFI05G08300, ORUFI05G07570, ORUFI03G08120,
ORUFI10G15430, ORUFI02G05600, ORUFI10G03170, ORUFI08G09060, ORUFI05G29970, ORUFI07G21880, ORUFI08G21240, ORUFI08G05110, ORUFI01G36330, ORUFI01G31210, ORUFI02G16230, ORUFI08G00790, ORUFI11G14520, ORUFI05G04510, ORUFI03G06590, ORUFI06G10710, ORUFI03G34980, ORUFI08G08000, ORUFI06G26560, ORUFI05G28760, ORUFI07G07240, ORUFI01G08650, ORUFI02G14850, ORUFI03G32620, ORUFI08G07350,
ORUFI02G07870, ORUFI01G08380, ORUFI03G22080, ORUFI03G43130, ORUFI03G38340, ORUFI02G24150, ORUFI02G38000, ORUFI12G21910, ORUFI01G07020, ORUFI12G17680, ORUFI06G23750, ORUFI09G01900, ORUFI03G37510, ORUFI01G31650, ORUFI04G11120, ORUFI04G14390, ORUFI01G09960, ORUFI03G29810, ORUFI05G20420, ORUFI01G48260, ORUFI08G03090, ORUFI02G20430, ORUFI09G04290, ORUFI04G09970, ORUFI07G23150,
ORUFI05G23960, ORUFI09G18550, ORUFI05G17010, ORUFI05G00920, ORUFI12G07660, ORUFI03G04030, ORUFI03G32100, ORUFI06G12850, ORUFI06G25520, ORUFI04G18070, ORUFI01G16780, ORUFI04G05060, ORUFI12G03420, ORUFI04G27860, ORUFI09G12010, ORUFI04G02860, ORUFI08G04430, ORUFI07G08460, ORUFI02G10510, ORUFI12G10240, ORUFI06G08780, ORUFI07G04510, ORUFI05G27990, ORUFI08G09860, ORUFI12G17520,
ORUFI02G19190, ORUFI03G31510, ORUFI03G10240, ORUFI12G20860, ORUFI02G37390, ORUFI07G19490, ORUFI12G14470, ORUFI06G03720, EPlORUG00000002931, ORUFI11G17170, ORUFI05G03750, ORUFI07G19850, ORUFI03G37140, ORUFI05G21440, ORUFI06G11780, ORUFI08G08550, ORUFI09G19850, ORUFI05G23840, ORUFI07G05820, ORUFI07G13800, ORUFI10G01940, ORUFI03G10100, ORUFI07G24790, ORUFI03G29400, ORUFI10G21000,
ORUFI09G07960, ORUFI07G27890, ORUFI11G23160, ORUFI06G23240, ORUFI04G21570, ORUFI12G12670, ORUFI01G27140, ORUFI05G11940, ORUFI09G04870, ORUFI02G05800, ORUFI09G10070, ORUFI01G45780, ORUFI07G27850, ORUFI09G21770, ORUFI01G23370, ORUFI01G00700, ORUFI05G02710, ORUFI03G09130, ORUFI05G23140, ORUFI08G16270, ORUFI07G21580, ORUFI08G22700, ORUFI11G09340, ORUFI12G07010, ORUFI06G07650,
ORUFI11G18500, ORUFI08G22750, ORUFI01G38170, ORUFI06G02130, ORUFI05G26270, ORUFI03G02640, ORUFI12G01380, ORUFI08G06020, ORUFI03G03470, ORUFI05G20600, ORUFI05G25970, ORUFI05G21670, ORUFI06G26210, ORUFI03G25140, ORUFI06G25170, ORUFI06G09790, ORUFI04G12720, ORUFI01G03890, ORUFI03G39320, ORUFI12G19810, ORUFI02G02200, ORUFI12G18850, ORUFI01G33820, ORUFI01G14630, ORUFI06G18980,
ORUFI08G06200, ORUFI06G15880, ORUFI10G20190, ORUFI09G16930, ORUFI08G19220, ORUFI01G18300, ORUFI08G14900, ORUFI12G14390, ORUFI02G32710, ORUFI05G19980, ORUFI02G36060, ORUFI05G25860, ORUFI03G11570, ORUFI07G03200, ORUFI01G29080, ORUFI05G28610, ORUFI02G21540, ORUFI07G21510, ORUFI07G05920, ORUFI01G31770, ORUFI02G27720, ORUFI02G13820, ORUFI08G06030, ORUFI08G16540, ORUFI03G38930,
ORUFI09G16330, EPlORUG00000000833, ORUFI06G29150, ORUFI01G36560, ORUFI01G47860, ORUFI11G12840, ORUFI01G46180, ORUFI03G38070, ORUFI04G10560, ORUFI10G07460, ORUFI03G29780, ORUFI04G25610, ORUFI11G04230, ORUFI04G07080, ORUFI11G03190, ORUFI05G06990, ORUFI08G17900, ORUFI10G17860, ORUFI01G35510, ORUFI11G04700, ORUFI09G18620, ORUFI10G14620, ORUFI12G14180, ORUFI01G45280, ORUFI02G05020,
EPlORUG00000002337, ORUFI10G17760, ORUFI03G23590, ORUFI09G15540, ORUFI08G05850, EPlORUG00000000327, ORUFI02G03190, ORUFI04G17010, ORUFI01G32770, ORUFI12G19570, ORUFI07G05160, ORUFI08G14850, ORUFI04G07390, ORUFI07G23190, ORUFI04G22180, ORUFI07G18990, ORUFI09G03760, ORUFI07G05120, ORUFI09G08190, ORUFI05G27610, ORUFI01G01300, EPlORUG00000003211, ORUFI06G12830, ORUFI10G16900, ORUFI03G13250,
ORUFI01G33920, ORUFI08G20800, ORUFI12G05950, ORUFI07G05170, ORUFI08G24920, ORUFI03G31050, ORUFI10G09600, ORUFI03G40150, ORUFI01G09450, ORUFI07G01860, ORUFI10G17720, ORUFI06G26810, ORUFI02G25050, ORUFI01G27320, ORUFI06G23460, ORUFI01G01910, ORUFI11G03780, ORUFI01G18660, ORUFI03G09920, ORUFI09G06940, ORUFI02G09120, ORUFI04G23740, ORUFI11G15300, ORUFI02G19750, ORUFI06G14460,
ORUFI11G14720, ORUFI01G44740, ORUFI01G37630, ORUFI06G02600, ORUFI02G37180, ORUFI01G11540, ORUFI01G00670, ORUFI07G16030, ORUFI08G08020, ORUFI07G22630, ORUFI08G23420, ORUFI02G12770, ORUFI10G04380, ORUFI01G34290, ORUFI06G08460, ORUFI09G10150, ORUFI01G34580, EPlORUG00000000733, ORUFI04G26580, ORUFI10G20230, ORUFI03G40020, ORUFI10G01750, ORUFI06G04590, ORUFI11G04610, ORUFI01G30010,
ORUFI05G29520, ORUFI03G01940, ORUFI09G20390, ORUFI03G06400, ORUFI04G08640, ORUFI08G16210, ORUFI04G06000, ORUFI12G03360, ORUFI05G05910, ORUFI07G13130, ORUFI03G28660, ORUFI03G00560, ORUFI06G26850, ORUFI04G24380, ORUFI03G01520, ORUFI06G27520, ORUFI08G25460, ORUFI01G18690, ORUFI12G09870, ORUFI06G10300, ORUFI07G08720, ORUFI08G02490, ORUFI06G09620, ORUFI04G13520, ORUFI06G00260,
ORUFI11G24060, ORUFI03G40540, ORUFI09G16020, ORUFI06G08570, ORUFI03G02040, ORUFI05G04060, ORUFI05G18060, ORUFI07G02680, ORUFI08G11700, ORUFI01G00090, ORUFI07G05810, ORUFI08G23270, ORUFI04G31920, ORUFI11G13880, ORUFI12G20320, ORUFI06G22450, ORUFI06G07390, ORUFI11G02000, ORUFI06G03330, ORUFI06G12100, ORUFI11G13610, ORUFI10G17320, ORUFI10G17810, ORUFI09G19260, ORUFI05G19290,
ORUFI08G20130, ORUFI04G25830, ORUFI03G08530, ORUFI05G22390, ORUFI04G08440, ORUFI03G32880, ORUFI05G02240, ORUFI11G23630, ORUFI01G25710, ORUFI04G02460, ORUFI03G18400, ORUFI01G06160, ORUFI09G18260, ORUFI08G06830, ORUFI05G22870, ORUFI08G21310, ORUFI09G21420, ORUFI04G18470, ORUFI05G11960, ORUFI10G17650, ORUFI08G00770, ORUFI06G02120, ORUFI04G06790, ORUFI06G06830, ORUFI01G46340,
ORUFI12G02930, ORUFI06G16620, ORUFI09G01820, ORUFI05G28600, ORUFI09G17000, ORUFI05G21160, ORUFI05G23030, ORUFI01G43800, ORUFI02G34330, ORUFI02G29960, ORUFI01G22350, ORUFI02G12240, ORUFI12G00130, ORUFI12G04610, ORUFI11G09890, ORUFI07G21630, ORUFI01G15000, ORUFI08G11080, ORUFI06G09480, ORUFI03G34840, ORUFI10G08040, ORUFI01G06960, ORUFI02G37890, ORUFI05G21790, ORUFI01G14390,
ORUFI01G46120, ORUFI01G14510, ORUFI10G16100, ORUFI01G41690, ORUFI07G23520, ORUFI08G03210, ORUFI02G07280, ORUFI02G12280, ORUFI07G02060, ORUFI07G15510, ORUFI10G13270, ORUFI12G11300, ORUFI08G22540, ORUFI03G41040, ORUFI10G16170, ORUFI10G14740, ORUFI09G19590, ORUFI12G17360, ORUFI03G38020, ORUFI07G07030, ORUFI06G12290, ORUFI10G20860, ORUFI05G12890, ORUFI01G28670, ORUFI10G19680,
ORUFI02G37470, ORUFI03G35540, ORUFI10G20150, ORUFI05G14130, ORUFI03G29490, ORUFI06G22920, ORUFI04G02760, ORUFI11G13660, ORUFI06G17840, ORUFI11G17900, ORUFI03G09720, ORUFI01G01930, ORUFI02G18020, ORUFI02G14270, ORUFI01G43700, ORUFI02G06180, ORUFI08G11850, ORUFI09G08730, ORUFI12G05350, ORUFI03G21910, ORUFI02G18940, ORUFI06G00230, ORUFI02G27500, ORUFI06G28860, ORUFI03G14400,
ORUFI09G01690, ORUFI10G15760, ORUFI09G09690, ORUFI04G11270, ORUFI03G32860, ORUFI05G13500, ORUFI08G02690, ORUFI08G26400, ORUFI03G28960, ORUFI03G38630, ORUFI05G23240, ORUFI10G15900, ORUFI09G13180, ORUFI03G11720, ORUFI07G05400, ORUFI07G00670, ORUFI04G19490, ORUFI06G14110, ORUFI01G06060, ORUFI08G12310, ORUFI12G21770, ORUFI04G05780, ORUFI03G17960, ORUFI01G26180, ORUFI10G18260,
ORUFI08G03360, ORUFI09G02740, ORUFI10G12040, ORUFI06G08240, ORUFI07G00650, ORUFI02G06160, ORUFI10G08470, ORUFI10G02570, ORUFI03G28520, ORUFI03G36000, ORUFI04G26820, ORUFI02G02130, ORUFI03G12740, ORUFI02G06410, ORUFI06G04460, ORUFI06G14890, ORUFI01G37380, ORUFI03G23510, ORUFI01G02820, ORUFI03G00960, ORUFI02G35350, ORUFI09G17420, ORUFI04G20300, ORUFI07G27020, ORUFI03G09310,
ORUFI02G32370, ORUFI07G08630, ORUFI07G18420, ORUFI08G04450, ORUFI02G16110, ORUFI03G42180, ORUFI06G27680, ORUFI06G10170, ORUFI01G41970, ORUFI02G01960, ORUFI03G16650, ORUFI10G10620, ORUFI09G04120, ORUFI06G06450, ORUFI01G03960, ORUFI05G15040, ORUFI09G21010, ORUFI06G15490, ORUFI10G00060, ORUFI07G11660, ORUFI08G03900, ORUFI06G20090, ORUFI07G10770, ORUFI03G30470, EPlORUG00000003192,
ORUFI07G12060, ORUFI11G18510, ORUFI11G13860, ORUFI04G09830, ORUFI07G01980, ORUFI05G21110, ORUFI05G06440, ORUFI08G01840, ORUFI06G28320, ORUFI12G02700, ORUFI02G01480, ORUFI06G06850, ORUFI11G17690, ORUFI03G03660, ORUFI03G31710, ORUFI05G20830, ORUFI01G17710, ORUFI08G26430, ORUFI03G08620, ORUFI09G03750, ORUFI06G11950, ORUFI03G05750, ORUFI03G34880, ORUFI09G18390, ORUFI12G14340,
ORUFI05G28990, ORUFI02G30340, EPlORUG00000000604, ORUFI03G12760, ORUFI05G14400, ORUFI10G19430, ORUFI03G40840, ORUFI03G03950, ORUFI03G34590, ORUFI01G48240, ORUFI07G02880, ORUFI11G09940, ORUFI08G18060, ORUFI09G07770, ORUFI05G07840, ORUFI07G07800, ORUFI02G26040, ORUFI07G26190, ORUFI12G13140, ORUFI01G29100, ORUFI10G14460, ORUFI06G07130, ORUFI06G18060, ORUFI01G28410, ORUFI03G12460,
ORUFI07G17900, ORUFI02G37960, ORUFI06G03860, ORUFI01G46360, ORUFI06G20790, ORUFI04G10080, ORUFI08G23830, ORUFI06G14590, ORUFI08G13520, ORUFI02G32040, ORUFI07G11490, ORUFI01G35860, ORUFI02G31370, ORUFI08G15290, ORUFI01G05480, ORUFI03G15140, ORUFI04G32090, ORUFI01G12270, ORUFI06G29300, ORUFI03G17200, ORUFI01G21550, ORUFI04G29910, ORUFI08G04760, ORUFI04G29770, ORUFI05G03270,
ORUFI06G24110, ORUFI01G21920, ORUFI06G05190, ORUFI01G03630, ORUFI03G00970, ORUFI04G19420, ORUFI01G23880, ORUFI03G20920, ORUFI01G16790, ORUFI09G10100, ORUFI08G17350, ORUFI12G12320, ORUFI06G23310, ORUFI04G08160, ORUFI03G04750, ORUFI04G17540, ORUFI05G27730, ORUFI05G08970, ORUFI03G39990, ORUFI03G39160, ORUFI06G27230, ORUFI06G24440, ORUFI01G48320, ORUFI04G05890, ORUFI01G33140,
ORUFI08G08880, EPlORUG00000002936, ORUFI10G02670, ORUFI11G18700, ORUFI06G19050, ORUFI10G11930, ORUFI08G09620, ORUFI09G03740, ORUFI05G23070, ORUFI10G07130, ORUFI03G40140, ORUFI02G31490, ORUFI08G19210, EPlORUG00000002618, ORUFI01G06730, ORUFI03G26480, ORUFI01G38420, ORUFI11G02160, ORUFI01G40580, ORUFI09G03720, ORUFI04G13370, ORUFI01G25980, ORUFI06G29430, ORUFI04G15430, ORUFI10G06120

Regulon: ORUFI11G08240 targets
